3',5'-cyclic AMP degradation in Anser brachyrhynchus

Class: Purine metabolism. Proteins placed by automatic annotation (unreviewed entries).

Sub-pathway: AMP from 3',5'-cyclic AMP
Step 1 of 1: 3',5'-cyclic-AMP phosphodiesterase (EC 3.1.4.53). Genes: PDE8B (A0A8B9BC30), PDE4B (A0A8B9CK52), ENSABRG00000021243.1 (A0A8B9CTU8), ENSABRG00000022594.1 (A0A8B9D2T2)
  3',5'-cyclic AMP + H2O = AMP + H(+) [RHEA:25277]

Not placed at a step:
Other members. Genes: PDE8A (A0A8B9BAH3)
